Ubiquinone biosynthesis in Aromatoleum tolulyticum

Class: Cofactor biosynthesis. Proteins placed by automatic annotation (unreviewed entries).

Member: chorismate lyase (EC 4.1.3.40). Genes: ubiC (SAMN05421829_10198, A0A1N6N5D6)
  chorismate = 4-hydroxybenzoate + pyruvate [RHEA:16505]
Member: 4-hydroxybenzoate polyprenyltransferase (EC 2.5.1.39). Genes: ubiA (SAMN05421829_10197, A0A1N6N5B5)
  all-trans-octaprenyl diphosphate + 4-hydroxybenzoate = 4-hydroxy-3-(all-trans-octaprenyl)benzoate + diphosphate [RHEA:27782]
Member: 2-methoxy-6-polyprenyl-1,4-benzoquinol methylase (EC 2.1.1.201); demethylmenaquinone methyltransferase (EC 2.1.1.163). Genes: ubiE (SAMN05421829_10768, A0A1N6VZB9)
  a 2-methoxy-6-(all-trans-polyprenyl)benzene-1,4-diol + S-adenosyl-L-methionine = a 5-methoxy-2-methyl-3-(all-trans-polyprenyl)benzene-1,4-diol + S-adenosyl-L-homocysteine + H(+) [RHEA:28286]
  a 2-demethylmenaquinol + S-adenosyl-L-methionine = a menaquinol + S-adenosyl-L-homocysteine + H(+) [RHEA:42640]
Member: 4-hydroxy-3-polyprenylbenzoate decarboxylase (EC 4.1.1.98). Genes: ubiD (SAMN05421829_10194, A0A1N6N579)
  a 4-hydroxy-3-(all-trans-polyprenyl)benzoate + H(+) = a 2-(all-trans-polyprenyl)phenol + CO2 [RHEA:41680]
Member: 3-demethylubiquinol 3-O-methyltransferase (EC 2.1.1.64); 2-polyprenyl-6-hydroxyphenol methylase (EC 2.1.1.222). Genes: ubiG (SAMN05421829_106246, A0A1N6VDW1)
  a 3-demethylubiquinol + S-adenosyl-L-methionine = a ubiquinol + S-adenosyl-L-homocysteine + H(+) [RHEA:44380]
  a 3-(all-trans-polyprenyl)benzene-1,2-diol + S-adenosyl-L-methionine = a 2-methoxy-6-(all-trans-polyprenyl)phenol + S-adenosyl-L-homocysteine + H(+) [RHEA:31411]
Member: 3-demethoxyubiquinol 3-hydroxylase (EC 1.14.99.60). Genes: coq7 (SAMN05421829_10410, A0A1N6SB18)
  a 5-methoxy-2-methyl-3-(all-trans-polyprenyl)benzene-1,4-diol + AH2 + O2 = a 3-demethylubiquinol + A + H2O [RHEA:50908]
Other members. Genes: ubiK (SAMN05421829_101291, A0A1N6NGK0), SAMN05421829_104142 (A0A1N6SM97), ubiJ (SAMN05421829_10770, A0A1N6VYV9), ubiV (SAMN05421829_11771, A0A1N7BE37), ubiU (SAMN05421829_11772, A0A1N7BE96), ubiT (SAMN05421829_11770, A0A1N7BEF0), ubiB (SAMN05421829_11784, A0A1N7BF45), SAMN05421829_12174 (A0A1N7C3M7)
